Organism: Brassica rapa
Source: MapMan bin assignment (PLAZA 5.0)

Genes assigned to this bin (13):
BraA01t02845Z, BraA02t06076Z, BraA03t09583Z, BraA03t10740Z, BraA03t15049Z, BraA04t15773Z, BraA04t18577Z, BraA07t30256Z, BraA09t37552Z, BraA09t40392Z, BraA09t40874Z, BraA10t42466Z, BraA10t43301Z

MapMan bin: Protein homeostasis > autophagy > phagophore expansion > membrane shuttling > ATG9-2-18 membrane-recruiting complex > component ATG18
Identifier: 19.3.3.5.1.3
Parent bin: Protein homeostasis > autophagy > phagophore expansion > membrane shuttling > ATG9-2-18 membrane-recruiting complex
